Organism: Brassica rapa FPsc
Source: Brapa_FPscCyc table of 20180702 (computationally predicted pathway/genome database)

Reaction steps:
1. L-phenylalanine => trans-cinnamate + ammonium (EC 4.3.1.25, 4.3.1.24)
   enzyme: phenylalanine ammonia-lyase, encoded by Brara.B00135, Brara.B00136, Brara.D00537, Brara.D01245, Brara.D02252, Brara.E00793, Brara.E03023, Brara.G01580, Brara.I03617
2. trans-cinnamate + coenzyme A + ATP => (E)-cinnamoyl-CoA + AMP + diphosphate (EC 6.2.1)
   enzyme: cinnamate:CoA ligase, encoded by Brara.B00650, Brara.B02170, Brara.B02247, Brara.F01551, Brara.G00260, Brara.G03503

Genes (15): Brara.B00135, Brara.B00136, Brara.D00537, Brara.D01245, Brara.D02252, Brara.E00793, Brara.E03023, Brara.G01580, Brara.I03617, Brara.B00650, Brara.B02170, Brara.B02247, Brara.F01551, Brara.G00260, Brara.G03503

Pathway name: trans-cinnamoyl-CoA biosynthesis

Identifier: PWY-6457
Synonyms: (E)-cinnamoyl-CoA biosynthesis; trans-cinnamoyl-coenzyme A biosynthesis; cinnamoyl-CoA biosynthesis
Pathway class: Aromatic Compound Biosynthesis; Cinnamate Biosynthesis
Part of: benzoate biosynthesis I (CoA-dependent, β-oxidative); benzoate biosynthesis III (CoA-dependent, non-β-oxidative)
Linked pathways: salicylate -> volatile benzenoid biosynthesis I (ester formation); benzoyl-CoA -> volatile benzenoid biosynthesis I (ester formation)
Evidence in the reference record: experimental
References: PMID 12502351, 12082112, 12511484, 19896942

Summary (from the reference record of this pathway):
General Background (E)-cinnamoyl-CoA and the closely related compound, 4-coumaroyl-CoA are important precursors to a number of compound classes, including phenylpropanoids, flavonoids, and volatile benzenoids in plants and polyketides in plants and bacteria [PMID 12502351, 19258320]. Members of these classes can play many roles, for instance as defense, signaling, pigment, and aroma compounds. About This Pathway Both (E)-cinnamoyl-CoA and 4-coumaroyl-CoA are derived from trans-cinnamate produced from L-phenylalanine by the activity of a phenylalanine ammonia lysase (PAL). Their only structural difference is the presence of a hydroxyl group in the 4-position on the benzene ring. If the hydroxyl group is added directly to trans-cinnamate, then 4-coumaroyl-CoA can be made without a (E)-cinnamoyl-CoA intermediate (see phenylpropanoid biosynthesis, initial reactions and phenylpropanoid biosynthesis). However, as shown in this pathway, trans-cinnamate can be also be a direct substrate for a CoA ligase. In some cases, the (E)-cinnamoyl-CoA generated by this enzyme may be used directly in secondary metabolic pathways (e.g. benzoate biosynthesis I (CoA-dependent, β-oxidative), pinobanksin biosynthesis), however, it may also be used to produce 4-coumaroyl-CoA through a late hydroxylation (e.g. curcuminoid biosynthesis). Although PAL has been well-characterized in plants since its initial discovery in 1961 [PMID 14458851], it wasn't until much later than an enzyme believed to be responsible for catalyzing the second step in this pathway was first identified in bacteria [PMID 12502351]. In plants, the first step in this pathway is often rate limiting, for example, in the production of flavonoids. Therefore, expression levels and activity levels of PAL are often highly regulated and changes are induced by different stresses (rev. in [PMID 17612622], ex. in [PMID 16456646]).
